L-homocysteine biosynthesis in Sparassis crispa

Class: Amino-acid biosynthesis. Proteins placed by automatic annotation (unreviewed entries).

Sub-pathway: L-homocysteine from S-adenosyl-L-homocysteine
Step 1 of 1: adenosylhomocysteinase (EC 3.13.2.1). Genes: SCP_1102080 (A0A401GZD8)
  S-adenosyl-L-homocysteine + H2O = L-homocysteine + adenosine [RHEA:21708]
